Organism: Fregetta grallaria. Proteins placed by automatic annotation (unreviewed entries).

Member: sphingomyelin phosphodiesterase (EC 3.1.4.12). Genes: Smpd3 (FREGRA_R12502, A0A7L3YR43)
  a sphingomyelin + H2O = phosphocholine + an N-acylsphing-4-enine + H(+) [RHEA:19253]
  an N-(acyl)-sphingosylphosphocholine + H2O = an N-acyl-sphingoid base + phosphocholine + H(+) [RHEA:45300]
  1-hexadecanoyl-sn-glycero-3-phosphocholine + H2O = 1-hexadecanoyl-sn-glycerol + phosphocholine + H(+) [RHEA:41119]
  1-O-octadecyl-sn-glycero-3-phosphocholine + H2O = 1-O-octadecyl-sn-glycerol + phosphocholine + H(+) [RHEA:39923]
  a sphingosylphosphocholine + H2O = a sphingoid base + phosphocholine + H(+) [RHEA:45296]
  N-(hexadecanoyl)-sphing-4-enine-1-phosphocholine + H2O = N-hexadecanoylsphing-4-enine + phosphocholine + H(+) [RHEA:45644]
  N-(tetracosanoyl)-sphing-4-enine-1-phosphocholine + H2O = N-tetracosanoyl-sphing-4-enine + phosphocholine + H(+) [RHEA:45324]
  N-(15Z-tetracosenoyl)sphing-4-enine-1-phosphocholine + H2O = N-(15Z-tetracosenoyl)-sphing-4-enine + phosphocholine + H(+) [RHEA:45320]
Member: ceramidase (EC 3.5.1.23). Genes: Acer3 (FREGRA_R09320, A0A7L3YLN4), Acer2 (FREGRA_R08664, A0A7L3ZES2), Acer1 (FREGRA_R13018, A0A7L3ZEX1)
  an N-acylsphing-4-enine + H2O = sphing-4-enine + a fatty acid [RHEA:20856]
  N-(9Z-octadecenoyl)-sphing-4-enine + H2O = sphing-4-enine + (9Z)-octadecenoate [RHEA:41299]
  an N-acylsphinganine + H2O = sphinganine + a fatty acid [RHEA:33551]
Member. Genes: Cers6 (FREGRA_R04615, A0A7L3YFW0), Cers4_1 (FREGRA_R04636, A0A7L3YPQ9), Cers4_0 (FREGRA_R04629, A0A7L3YU43), Cers1 (FREGRA_R03448, A0A7L3YX43), Cers3 (FREGRA_R12682, A0A7L3YZS9), Cers5 (FREGRA_R02437, A0A7L3Z137), Cers2 (FREGRA_R06146, A0A7L3ZC35)
  sphinganine + octadecanoyl-CoA = N-(octadecanoyl)-sphinganine + CoA + H(+) [RHEA:36547]
Other members. Genes: Sptssb_0 (FREGRA_R05285, A0A7L3YRE3)

Pathway: sphingolipid metabolism (lipid metabolism) in Fregetta grallaria.
